Phospholipid metabolism in Winkia neuii BV029A5

Class: Lipid metabolism. Proteins placed by automatic annotation (unreviewed entries).

Other members. Genes: HMPREF9240_00139 (K0ZJ96)
